Trehalose biosynthesis in Mesorhizobium tamadayense

Class: Glycan biosynthesis. Proteins placed by automatic annotation (unreviewed entries).

Member: trehalose-phosphatase (EC 3.1.3.12). Genes: otsB (EH240_30365, A0A3P3F3T4)
  alpha,alpha-trehalose 6-phosphate + H2O = alpha,alpha-trehalose + phosphate [RHEA:23420]
